# Progesterone-mediated oocyte maturation - Cinclus cinclus (white-throated dipper)
KEGG pathway ccic04914
Organism: Cinclus cinclus (white-throated dipper) (Eukaryotes > Animals > Birds > Passeriformes)
Genes are placed on KEGG's reference pathway by orthology. The organism may not use every step.
Only part of this genome's gene assignments is listed here.
Class: Organismal Systems > Endocrine system

Xenopus oocytes are naturally arrested at G2 of meiosis I. Exposure to either insulin/IGF-1 or the steroid hormone progesterone breaks this arrest and induces resumption of the two meiotic division cycles and maturation of the oocyte into a mature, fertilizable egg. This process is termed oocyte maturation. The transition is accompanied by an increase in maturation promoting factor (MPF or Cdc2/cyclin B) which precedes germinal vesicle breakdown (GVBD). Most reports point towards the Mos-MEK1-ERK2 pathway [where ERK is an extracellular signal-related protein kinase, MEK is a MAPK/ERK kinase and Mos is a p42(MAPK) activator] and the polo-like kinase/CDC25 pathway as responsible for the activation of MPF in meiosis, most likely triggered by a decrease in cAMP.

Interactions and regulation (reference wiring, genes placed by orthology):
- SPDYA activates CDK1 and CDK2.
- Progesterone activates PGR.
- PGR activates PIK3CB group (PIK3CB, PIK3CA, PIK3CD, PIK3R3, PIK3R2, PIK3R1) and MAPK10 group (MAPK10, MAPK8, MAPK9, MAPK11, MAPK12, MAPK13, MAPK14).
- GNAI1/GNAI2/GNAI3 inhibits ADCY1 group (ADCY1, ADCY2, ADCY3, ADCY5, ADCY6, ADCY7, ADCY8, ADCY9).
- ADCY1 group is linked to PRKACB via 3',5'-Cyclic AMP.
- AURKA activates CPEB2 group (CPEB2, CPEB3, CPEB1, CPEB4) by phosphorylation.
- HSP90AB1/HSP90AA1 activates MOS.
- MOS activates MAP2K1 by phosphorylation.
- MAP2K1 activates MAPK1 by phosphorylation.
- MAPK1 activates RPS6KA3 group (RPS6KA3, RPS6KA2, RPS6KA6, RPS6KA1) by phosphorylation.
- RPS6KA3 group activates BUB1 by phosphorylation.
- BUB1 acts indirectly on MAD1L1/MAD2L1/MAD2L2.
- MAD1L1/MAD2L1/MAD2L2 inhibits FZR1.
- FZR1 acts indirectly on ANAPC1 group (ANAPC1, ANAPC2, CDC27, ANAPC4, ANAPC5, CDC16, ANAPC7, CDC23, ANAPC10, ANAPC11, CDC26, ANAPC13, ANAPC15, ANAPC16).
- PLK1 activates CDC25A group (CDC25A, 134056643 [CDC25B], 134056644 [CDC25B], 134056645 [CDC25B], 134056649 [CDC25B], 134056650 [CDC25B], 134056651 [CDC25B], 134056652 [CDC25B], 134056653 [CDC25B], 134056654 [CDC25B], 134056655 [CDC25B], 134056657 [CDC25B], 134056658 [CDC25B], 134056659 [CDC25B], 134056661 [CDC25B], 134056662 [CDC25B], 134056663 [CDC25B], 134056664 [CDC25B], 134056665 [CDC25B], 134056669 [CDC25B], 134056670 [CDC25B], 134056671 [CDC25B], 134056673 [CDC25B], 134056675 [CDC25B], 134056676 [CDC25B], 134056684 [CDC25B], 134056685 [CDC25B], 134056686 [CDC25B], 134056688 [CDC25B], 134056690 [CDC25B], 134056691 [CDC25B], 134056694 [CDC25B], 134056695 [CDC25B], 134056696 [CDC25B], 134056697 [CDC25B]) by phosphorylation.
- CDC25A group activates CDK1 by dephosphorylation.
- INS activates IGF1R.
- IGF1R acts indirectly on PIK3CB group and KRAS.
- PIK3CB group is linked to AKT3/AKT1 via Phosphatidylinositol-3,4,5-trisphosphate/1-Phosphatidyl-1D-myo-inositol 3,4-bisphosphate.
- AKT3/AKT1 activates PDE3B by phosphorylation.
- KRAS activates BRAF/RAF1.
- IGF1 activates IGF1R.

Genes:
- PIK3CB (134047620): (RefSeq) phosphatidylinositol 4,5-bisphosphate 3-kinase catalytic subunit beta isoform [K00922; EC 2.7.1.153]
- PIK3CA (134047947): (RefSeq) phosphatidylinositol 4,5-bisphosphate 3-kinase catalytic subunit alpha isoform [K00922; EC 2.7.1.153]
- PIK3CD (134052955): (RefSeq) phosphatidylinositol 4,5-bisphosphate 3-kinase catalytic subunit delta isoform isoform X1 [K00922; EC 2.7.1.153]
- CDK1 (134046012): (RefSeq) cyclin-dependent kinase 1 [K02087; EC 2.7.11.22, 2.7.11.23]
- BUB1 (134042818): (RefSeq) mitotic checkpoint serine/threonine-protein kinase BUB1 [K02178; EC 2.7.11.1]
- CDK2 (134054946): (RefSeq) cyclin-dependent kinase 2 isoform X1 [K02206; EC 2.7.11.22]
- MAD2L1 (134044676): mitotic spindle assembly checkpoint protein MAD2 [K02537]
- CPEB2 (134044261): cytoplasmic polyadenylation element-binding protein [K02602]
- CPEB3 (134046010): cytoplasmic polyadenylation element-binding protein [K02602]
- CPEB1 (134049057): cytoplasmic polyadenylation element-binding protein [K02602]
- CPEB4 (134049577): cytoplasmic polyadenylation element-binding protein [K02602]
- PIK3R3 (134046964): phosphoinositide-3-kinase regulatory subunit alpha/beta/delta [K02649]
- PIK3R2 (134054260): phosphoinositide-3-kinase regulatory subunit alpha/beta/delta [K02649]
- PIK3R1 (134057041): phosphoinositide-3-kinase regulatory subunit alpha/beta/delta [K02649]
- ANAPC1 (134042817): anaphase-promoting complex subunit 1 [K03348]
- ANAPC2 (134051722): anaphase-promoting complex subunit 2 [K03349]
- CDC27 (134053046): anaphase-promoting complex subunit 3 [K03350]
- ANAPC4 (134044283): anaphase-promoting complex subunit 4 [K03351]
- ANAPC5 (134050977): anaphase-promoting complex subunit 5 [K03352]
- CDC16 (134058019): anaphase-promoting complex subunit 6 [K03353]
- ANAPC7 (134050913): anaphase-promoting complex subunit 7 [K03354]
- CDC23 (134049610): anaphase-promoting complex subunit 8 [K03355]
- ANAPC10 (134044062): anaphase-promoting complex subunit 10 [K03357]
- ANAPC11 (134052059): anaphase-promoting complex subunit 11 [K03358]
- CDC26 (134051820): anaphase-promoting complex subunit 12 [K03359]
- FZR1 (134054300): cell division cycle 20-like protein 1, cofactor of APC complex [K03364]
- HSP90AB1 (134042647): molecular chaperone HtpG [K04079]
- HSP90AA1 (134045709): molecular chaperone HtpG [K04079]
- PRKACB (134046983): (RefSeq) cAMP-dependent protein kinase catalytic subunit beta isoform X1 [K04345; EC 2.7.11.11]
- BRAF (134043488): (RefSeq) serine/threonine-protein kinase B-raf isoform X1 [K04365; EC 2.7.11.1]
- RAF1 (134048804): (RefSeq) RAF proto-oncogene serine/threonine-protein kinase isoform X1 [K04366; EC 2.7.11.1]
- MOS (134057127): (RefSeq) proto-oncogene serine/threonine-protein kinase mos [K04367; EC 2.7.11.1]
- MAP2K1 (134049356): (RefSeq) dual specificity mitogen-activated protein kinase kinase 1 [K04368; EC 2.7.12.2]
- MAPK1 (134050762): (RefSeq) mitogen-activated protein kinase 1 [K04371; EC 2.7.11.24]
- RPS6KA3 (134041374): (RefSeq) ribosomal protein S6 kinase alpha-3 isoform X1 [K04373; EC 2.7.11.1]
- RPS6KA2 (134042079): (RefSeq) ribosomal protein S6 kinase alpha-2 isoform X1 [K04373; EC 2.7.11.1]
- RPS6KA6 (134050250): (RefSeq) ribosomal protein S6 kinase alpha-6 isoform X1 [K04373; EC 2.7.11.1]
- RPS6KA1 (134053776): (RefSeq) ribosomal protein S6 kinase alpha-1 [K04373; EC 2.7.11.1]
- MAPK10 (134044593): (RefSeq) mitogen-activated protein kinase 10 isoform X1 [K04440; EC 2.7.11.24]
- MAPK8 (134046418): (RefSeq) mitogen-activated protein kinase 8 isoform X1 [K04440; EC 2.7.11.24]
- MAPK9 (134049730): (RefSeq) mitogen-activated protein kinase 9 isoform X1 [K04440; EC 2.7.11.24]
- MAPK11 (134043034): (RefSeq) mitogen-activated protein kinase 11 [K04441; EC 2.7.11.24]
- MAPK12 (134043510): (RefSeq) mitogen-activated protein kinase 12 isoform X1 [K04441; EC 2.7.11.24]
- MAPK13 (134054227): (RefSeq) mitogen-activated protein kinase 13 isoform X1 [K04441; EC 2.7.11.24]
- MAPK14 (134054228): (RefSeq) mitogen-activated protein kinase 14 isoform X1 [K04441; EC 2.7.11.24]
- AKT3 (134042645): (RefSeq) RAC-gamma serine/threonine-protein kinase [K04456; EC 2.7.11.1]
- AKT1 (134045155): (RefSeq) RAC-alpha serine/threonine-protein kinase [K04456; EC 2.7.11.1]
- INS (134045695): insulin [K04526]
- GNAI1 (134042905): guanine nucleotide-binding protein G(i) subunit alpha [K04630]
- GNAI2 (134048716): guanine nucleotide-binding protein G(i) subunit alpha [K04630]
- GNAI3 (134053994): guanine nucleotide-binding protein G(i) subunit alpha [K04630]
- IGF1R (134049386): (RefSeq) insulin-like growth factor 1 receptor isoform X1 [K05087; EC 2.7.10.1]
- IGF1 (134043150): insulin-like growth factor 1 [K05459]
- 134056643: M-phase inducer phosphatase 2-like [K05866; EC 3.1.3.48]
- 134056644: M-phase inducer phosphatase 2-like [K05866; EC 3.1.3.48]
- 134056645: M-phase inducer phosphatase 2-like [K05866; EC 3.1.3.48]
- 134056649: M-phase inducer phosphatase 2-like [K05866; EC 3.1.3.48]
- 134056650: M-phase inducer phosphatase 2-like [K05866; EC 3.1.3.48]
- 134056651: M-phase inducer phosphatase 2-like [K05866; EC 3.1.3.48]
- 134056652: M-phase inducer phosphatase 2-like [K05866; EC 3.1.3.48]
- 134056653: M-phase inducer phosphatase 2-like [K05866; EC 3.1.3.48]
- 134056654: M-phase inducer phosphatase 2-like [K05866; EC 3.1.3.48]
- 134056655: M-phase inducer phosphatase 2-like [K05866; EC 3.1.3.48]
- 134056657: M-phase inducer phosphatase 2-like [K05866; EC 3.1.3.48]
- 134056658: M-phase inducer phosphatase 2-like [K05866; EC 3.1.3.48]
- 134056659: M-phase inducer phosphatase 2-like [K05866; EC 3.1.3.48]
- 134056661: M-phase inducer phosphatase 2-like [K05866; EC 3.1.3.48]
- 134056662: M-phase inducer phosphatase 2-like [K05866; EC 3.1.3.48]
- 134056663: M-phase inducer phosphatase 2-like [K05866; EC 3.1.3.48]
- 134056664: M-phase inducer phosphatase 2-like [K05866; EC 3.1.3.48]
- 134056665: M-phase inducer phosphatase 2-like [K05866; EC 3.1.3.48]
- 134056669: M-phase inducer phosphatase 2-like [K05866; EC 3.1.3.48]
- 134056670: M-phase inducer phosphatase 2-like [K05866; EC 3.1.3.48]
- 134056671: M-phase inducer phosphatase 2-like [K05866; EC 3.1.3.48]
- 134056673: M-phase inducer phosphatase 2-like [K05866; EC 3.1.3.48]
- 134056675: M-phase inducer phosphatase 2-like [K05866; EC 3.1.3.48]
- 134056676: M-phase inducer phosphatase 2-like [K05866; EC 3.1.3.48]
- 134056684: M-phase inducer phosphatase 2-like [K05866; EC 3.1.3.48]
- 134056685: M-phase inducer phosphatase 2-like [K05866; EC 3.1.3.48]
- 134056686: M-phase inducer phosphatase 2-like [K05866; EC 3.1.3.48]
- 134056688: M-phase inducer phosphatase 2-like [K05866; EC 3.1.3.48]
- 134056690: M-phase inducer phosphatase 2-like [K05866; EC 3.1.3.48]
- 134056691: M-phase inducer phosphatase 2-like [K05866; EC 3.1.3.48]
- 134056694: M-phase inducer phosphatase 2-like [K05866; EC 3.1.3.48]
- 134056695: M-phase inducer phosphatase 2-like [K05866; EC 3.1.3.48]
- 134056696: M-phase inducer phosphatase 2-like [K05866; EC 3.1.3.48]
- 134056697: M-phase inducer phosphatase 2-like [K05866; EC 3.1.3.48]
- CCNA2 (134044669): cyclin-A [K06627]
- CCNA1 (134057721): cyclin-A [K06627]
- PLK1 (134050507): (RefSeq) serine/threonine-protein kinase PLK1 [K06631; EC 2.7.11.21]
- CDC25A (134051680): (RefSeq) M-phase inducer phosphatase 1 [K06645; EC 3.1.3.48]
- MAD1L1 (134050326): mitotic spindle assembly checkpoint protein MAD1 [K06679]
- KRAS (134043476): GTPase KRas [K07827]
- ADCY1 (134045806): (RefSeq) adenylate cyclase type 1 [K08041; EC 4.6.1.1]
- ADCY2 (134052671): (RefSeq) adenylate cyclase type 2 [K08042; EC 4.6.1.1]
- ADCY3 (134042364): (RefSeq) adenylate cyclase type 3 [K08043; EC 4.6.1.1]
- ADCY5 (134047197): (RefSeq) adenylate cyclase type 5 [K08045; EC 4.6.1.1]
- ADCY6 (134054874): (RefSeq) adenylate cyclase type 6 isoform X1 [K08046; EC 4.6.1.1]
- ADCY7 (134048324): (RefSeq) adenylate cyclase type 7 [K08047; EC 4.6.1.1]
- ADCY8 (134043451): (RefSeq) LOW QUALITY PROTEIN: adenylate cyclase type 8 [K08048; EC 4.6.1.1]
- ADCY9 (134050688): (RefSeq) adenylate cyclase type 9 isoform X1 [K08049; EC 4.6.1.1]
- PGR (134057477): progesterone receptor [K08556]
- SPDYA (134042215): speedy [K08694]
- STK10 (134049849): (RefSeq) serine/threonine-protein kinase 10 isoform X1 [K08837; EC 2.7.11.1]
- AURKA (134051165): (RefSeq) aurora kinase A isoform X1 [K11481; EC 2.7.11.1]
- ANAPC13 (134047825): anaphase-promoting complex subunit 13 [K12456]
- PDE3B (134045091): (RefSeq) cGMP-inhibited 3',5'-cyclic phosphodiesterase 3B isoform X1 [K13296; EC 3.1.4.17]
- MAD2L2 (134052865): mitotic spindle assembly checkpoint protein MAD2B [K13728]
- CCNB2 (134049037): G2/mitotic-specific cyclin-B2 [K21770]
- CCNB3 (134050173): G2/mitotic-specific cyclin-B3 [K21771]
- ANAPC15 (134058220): anaphase-promoting complex subunit 15 [K25228]
- ANAPC16 (134045944): anaphase-promoting complex subunit 16 [K25229]
